Organism: Homo sapiens
Evidence: text mining, prediction, high-throughput screens or automatic expansion of pathway diagrams; not curated as such by hand

Text-mined or predicted regulation:
1. Transcription factors without a cited paper, each regulates transcription of [this gene product]: CTCF, EGR1, ESR1, FOXA1, GATA2, GATA3, HNF4A, MITF, SPI1, STAT1, TFAP2C [PAZAR, DoRothEA confidence D]; NME2, TWIST1 [ReMap, DoRothEA confidence D]

Target: REPS2
Identifier: Q8NFH8
Protein name: RalBP1-associated Eps domain-containing protein 2